PHAs Metabolism in Xenophilus azovorans DSM 13620
Subsystem of EMBL GEMs Xenophilus azovorans DSM 13620, a genome-scale metabolic model of Xenophilus azovorans DSM 13620. It holds 24 reactions and 3 genes.
The model file names no subsystems; reactions are grouped by the subsystem or pathway that their identifiers have in BiGG, VMH, KEGG or MetaCyc, so a group may be only a fragment of its pathway.

1. 3 Hydroxyacyl ACPCoA Transacylase
   (R)-3-Hydroxydecanoyl-[acyl-carrier protein] + CoA ⇌ Acyl carrier protein + (R)-Hydroxydecanoyl-CoA  (cytosol)

2. 3 Hydroxyacyl ACPCoA Transacylase
   (R)-3-Hydroxydodecanoyl-[acyl-carrier protein] + CoA ⇌ Acyl carrier protein + (R)-3-Hydroxydodecanoyl-CoA  (cytosol)

3. 3 Hydroxyacyl ACPCoA Transacylase
   (R)-3-Hydroxytetradecanoyl-[acyl-carrier protein] + CoA ⇌ Acyl carrier protein + (R)-3-hydroxytetradecanoyl-coa  (cytosol)

4. 3 Hydroxyacyl ACPCoA Transacylase
   (R)-3-Hydroxyhexanoyl-[acyl-carrier protein] + CoA ⇌ Acyl carrier protein + (R)-Hydroxyhexanoyl-CoA  (cytosol)

5. 3 Hydroxyacyl ACPCoA Transacylase
   (R)-3-Hydroxyoctanoyl-[acyl-carrier protein] + CoA ⇌ Acyl carrier protein + (R)-Hydroxyoctanoyl-CoA  (cytosol)

6. PHAPC80
   (R)-Hydroxyoctanoyl-CoA + Medium-chain length Polyhydroxyalkanoate growing. → CoA + C8:0-Medium-chain length Polyhydroxyalkanoate.  (cytosol)
   Genes: WP_038212821.1

7. DPHAPC80
   CoA + C8:0-Medium-chain length Polyhydroxyalkanoate. → (R)-Hydroxyoctanoyl-CoA + Medium-chain length Polyhydroxyalkanoate growing.  (cytosol)
   Genes: WP_038205327.1

8. 3R  3 Hydroxyacyl CoANADP oxidoreductase, EC 1.1.1.36
   3-Oxooctanoyl-CoA + H+ + NADPH ⇌ NADP+ + (R)-Hydroxyoctanoyl-CoA  (cytosol)
   Genes: WP_038208311.1

9. PHAPC100
   (R)-Hydroxydecanoyl-CoA + Medium-chain length Polyhydroxyalkanoate growing. → CoA + C10:0-Medium-chain length Polyhydroxyalkanoate.  (cytosol)
   Genes: WP_038212821.1

10. DPHAPC100
   CoA + C10:0-Medium-chain length Polyhydroxyalkanoate. → (R)-Hydroxydecanoyl-CoA + Medium-chain length Polyhydroxyalkanoate growing.  (cytosol)
   Genes: WP_038205327.1

11. 3R  3 Hydroxyacyl CoANADP oxidoreductase, EC 1.1.1.36
   3-Oxodecanoyl-CoA + H+ + NADPH ⇌ NADP+ + (R)-Hydroxydecanoyl-CoA  (cytosol)
   Genes: WP_038208311.1

12. PHAPC120
   (R)-3-Hydroxydodecanoyl-CoA + Medium-chain length Polyhydroxyalkanoate growing. → CoA + C12:0-Medium-chain length Polyhydroxyalkanoate.  (cytosol)
   Genes: WP_038212821.1

13. DPHAPC120
   CoA + C12:0-Medium-chain length Polyhydroxyalkanoate. → (R)-3-Hydroxydodecanoyl-CoA + Medium-chain length Polyhydroxyalkanoate growing.  (cytosol)
   Genes: WP_038205327.1

14. R  Hydroxyacyl CoANADP oxidoreductase
   3-Oxododecanoyl-CoA + H+ + NADPH ⇌ NADP+ + (R)-3-Hydroxydodecanoyl-CoA  (cytosol)
   Genes: WP_038208311.1

15. PHAPC121
   (R)-Hydroxydodecanoyl-5-en-CoA + Medium-chain length Polyhydroxyalkanoate growing. → CoA + C12:1-Medium-chain length Polyhydroxyalkanoate.  (cytosol)
   Genes: WP_038212821.1

16. DPHAPC121
   CoA + C12:1-Medium-chain length Polyhydroxyalkanoate. → (R)-Hydroxydodecanoyl-5-en-CoA + Medium-chain length Polyhydroxyalkanoate growing.  (cytosol)
   Genes: WP_038205327.1

17. PHAPC140
   (R)-3-hydroxytetradecanoyl-coa + Medium-chain length Polyhydroxyalkanoate growing. → CoA + C14:0-Medium-chain length Polyhydroxyalkanoate.  (cytosol)
   Genes: WP_038212821.1

18. DPHAPC140
   CoA + C14:0-Medium-chain length Polyhydroxyalkanoate. → (R)-3-hydroxytetradecanoyl-coa + Medium-chain length Polyhydroxyalkanoate growing.  (cytosol)
   Genes: WP_038205327.1

19. 3R  3 Hydroxyacyl CoANADP oxidoreductase, EC 1.1.1.36
   3-Oxotetradecanoyl-CoA + H+ + NADPH ⇌ NADP+ + (R)-3-hydroxytetradecanoyl-coa  (cytosol)
   Genes: WP_038208311.1

20. PHAPC141
   (R)-3-hydroxy-cis-myristol-7-eoyl-CoA + Medium-chain length Polyhydroxyalkanoate growing. → CoA + C14:1-Medium-chain length Polyhydroxyalkanoate.  (cytosol)
   Genes: WP_038212821.1

21. DPHAPC141
   CoA + C14:1-Medium-chain length Polyhydroxyalkanoate. → (R)-3-hydroxy-cis-myristol-7-eoyl-CoA + Medium-chain length Polyhydroxyalkanoate growing.  (cytosol)
   Genes: WP_038205327.1

22. PHAPC60
   (R)-Hydroxyhexanoyl-CoA + Medium-chain length Polyhydroxyalkanoate growing. → CoA + C6:0-Medium-chain length Polyhydroxyalkanoate  (cytosol)
   Genes: WP_038212821.1

23. DPHAPC60
   CoA + C6:0-Medium-chain length Polyhydroxyalkanoate → (R)-Hydroxyhexanoyl-CoA + Medium-chain length Polyhydroxyalkanoate growing.  (cytosol)
   Genes: WP_038205327.1

24. 3R  3 Hydroxyacyl CoANADP oxidoreductase, EC 1.1.1.36
   3-Oxohexanoyl-CoA + H+ + NADPH ⇌ NADP+ + (R)-Hydroxyhexanoyl-CoA  (cytosol)
   Genes: WP_038208311.1

Genes: WP_038205327.1, WP_038212821.1, WP_038208311.1